Butanoate metabolism - Granulicella tundricola
KEGG pathway acm00650
Organism: Granulicella tundricola (Prokaryotes > Bacteria > Acidobacteriota > Granulicella)
Projected from a reference pathway through KEGG orthologs, so not all of it need apply to this organism.
Class: Metabolism > Carbohydrate metabolism

## Reactions
Acetyl-CoA <=> Acetoacetyl-CoA. 2 Acetyl-CoA <=> CoA + Acetoacetyl-CoA (R00238, EC 2.3.1.9). Catalysed by acetyl-CoA C-acetyltransferase: AciX9_1021.
(S)-3-Hydroxy-3-methylglutaryl-CoA => Acetoacetate + Acetyl-CoA. (S)-3-Hydroxy-3-methylglutaryl-CoA <=> Acetyl-CoA + Acetoacetate (R01360, EC 4.1.3.4). Catalysed by hydroxymethylglutaryl-CoA lyase: AciX9_1108.
Succinate semialdehyde => Succinate. Succinate semialdehyde + NAD+ + H2O <=> Succinate + NADH + H+ (R00713, EC 1.2.1.16). Catalysed by succinate-semialdehyde dehydrogenase / glutarate-semialdehyde dehydrogenase: AciX9_2876, AciX9_4424.
Succinate semialdehyde => Succinate. Succinate semialdehyde + NADP+ + H2O <=> Succinate + NADPH + H+ (R00714, EC 1.2.1.16, 1.2.1.79). Catalysed by succinate-semialdehyde dehydrogenase / glutarate-semialdehyde dehydrogenase: AciX9_2876, AciX9_4424.
Acetoacetate <=> Acetoacetyl-CoA. Succinyl-CoA + Acetoacetate <=> Succinate + Acetoacetyl-CoA (R00410, EC 2.8.3.5). Catalysed by 3-oxoacid CoA-transferase subunit A: AciX9_3223; 3-oxoacid CoA-transferase subunit B: AciX9_3222.
Succinate <=> Fumarate. Quinone + Succinate <=> Hydroquinone + Fumarate (R02164, EC 1.3.5.1). Catalysed by succinate dehydrogenase flavoprotein subunit: AciX9_1388; succinate dehydrogenase iron-sulfur subunit: AciX9_1386; succinate dehydrogenase cytochrome b subunit: AciX9_1389.
Pyruvate => (S)-2-Acetolactate. (S)-2-Acetolactate + CO2 <=> 2 Pyruvate (R00226, EC 2.2.1.6). Catalysed by acetolactate synthase I/II/III large subunit: AciX9_2763, AciX9_0191; acetolactate synthase I/III small subunit: AciX9_2766.
Diacetyl => (S)-Acetoin. Diacetyl + NADH + H+ <=> (S)-Acetoin + NAD+ (R09078, EC 1.1.1.304). Catalysed by meso-butanediol dehydrogenase / (S,S)-butanediol dehydrogenase / diacetyl reductase: AciX9_0139, AciX9_1455.
(S)-Acetoin <=> (S,S)-Butane-2,3-diol. (S,S)-Butane-2,3-diol + NAD+ <=> (S)-Acetoin + NADH + H+ (R03707, EC 1.1.1.76). Catalysed by meso-butanediol dehydrogenase / (S,S)-butanediol dehydrogenase / diacetyl reductase: AciX9_0139, AciX9_1455.
Crotonoyl-CoA <=> (S)-3-Hydroxybutanoyl-CoA. (S)-3-Hydroxybutanoyl-CoA <=> Crotonoyl-CoA + H2O (R03026, EC 4.2.1.150). Catalysed by short-chain-enoyl-CoA hydratase: AciX9_2966.
(S)-3-Hydroxybutanoyl-CoA <=> Acetoacetyl-CoA. (S)-3-Hydroxybutanoyl-CoA + NAD+ <=> Acetoacetyl-CoA + NADH + H+ (R01975, EC 1.1.1.35). Catalysed by 3-hydroxyacyl-CoA dehydrogenase: AciX9_2143.
(S)-3-Hydroxybutanoyl-CoA <=> Acetoacetyl-CoA. (S)-3-Hydroxybutanoyl-CoA + NADP+ <=> Acetoacetyl-CoA + NADPH + H+ (R01976, EC 1.1.1.157). Catalysed by 3-hydroxybutyryl-CoA dehydrogenase: AciX9_1202.
meso-2,3-Butanediol <=> (R)-Acetoin. meso-2,3-Butanediol + NAD+ <=> (R)-Acetoin + NADH + H+ (R10505, EC 1.1.1.-). Catalysed by meso-butanediol dehydrogenase / (S,S)-butanediol dehydrogenase / diacetyl reductase: AciX9_0139, AciX9_1455.
